Organism: Thamnophis sirtalis. Proteins placed by automatic annotation (unreviewed entries).

Sub-pathway: (R)-noradrenaline from dopamine
Step 1 of 1: dopamine beta-monooxygenase (EC 1.14.17.1). Genes: DBH (A0A6I9YRZ7)
  dopamine + 2 L-ascorbate + O2 = (R)-noradrenaline + 2 monodehydro-L-ascorbate radical + H2O [RHEA:19117]

Pathway: (R)-noradrenaline biosynthesis (catecholamine biosynthesis) in Thamnophis sirtalis.
